Histidine metabolism in Flavobacterium branchiophilum FL 15
Subsystem of EMBL GEMs Flavobacterium branchiophilum FL 15, a genome-scale metabolic model of Flavobacterium branchiophilum FL 15. It holds 14 reactions and 16 genes.
The model file names no subsystems; reactions are grouped by the subsystem or pathway that their identifiers have in BiGG, VMH, KEGG or MetaCyc, so a group may be only a fragment of its pathway.

1. Phosphoribosylpyrophosphate synthetase, EC 2.7.6.1
   ATP + Alpha-D-Ribose 5-phosphate <-> AMP + H+ + 5-Phospho-alpha-D-ribose 1-diphosphate  (cytosol)
   Genes: WP_014083118.1 or WP_014084358.1

2. ATP phosphoribosyltransferase, EC 2.4.2.17
   ATP + 5-Phospho-alpha-D-ribose 1-diphosphate -> Diphosphate + 1-(5-Phosphoribosyl)-ATP  (cytosol)
   Genes: WP_014084182.1

3. Phosphoribosyl-ATP pyrophosphatase, EC 3.6.1.31
   H2O + 1-(5-Phosphoribosyl)-ATP -> H+ + Diphosphate + 1-(5-Phosphoribosyl)-AMP  (cytosol)
   Genes: WP_014084174.1 or WP_014084180.1

4. Phosphoribosyl-AMP cyclohydrolase, EC 3.5.4.19
   H2O + 1-(5-Phosphoribosyl)-AMP -> 1-(5-Phosphoribosyl)-5-[(5-phosphoribosylamino)methylideneamino]imidazole-4-carboxamide  (cytosol)
   Genes: WP_014084174.1 or WP_014084180.1

5. 1-(5-phosphoribosyl)-5-[(5-phosphoribosylamino)methylideneamino)imidazole-4-carboxamide isomerase, EC 5.3.1.16
   1-(5-Phosphoribosyl)-5-[(5-phosphoribosylamino)methylideneamino]imidazole-4-carboxamide <-> 5-[(5-phospho-1-deoxyribulos-1-ylamino)methylideneamino]-1-(5-phosphoribosyl)imidazole-4-carboxamide  (cytosol)
   Genes: WP_014084176.1

6. Imidazole-glycerol-3-phosphate synthase, EC 4.1.3.-
   L-Glutamine + 5-[(5-phospho-1-deoxyribulos-1-ylamino)methylideneamino]-1-(5-phosphoribosyl)imidazole-4-carboxamide -> 5-Amino-1-(5-Phospho-D-ribosyl)imidazole-4-carboxamide + D-erythro-1-(Imidazol-4-yl)glycerol 3-phosphate + L-Glutamate + H+  (cytosol)
   Genes: WP_014084175.1 or (WP_014083604.1 and WP_014083605.1) or (WP_014083605.1 and WP_014084177.1)

7. Imidazoleglycerol-phosphate dehydratase, EC 4.2.1.19
   D-erythro-1-(Imidazol-4-yl)glycerol 3-phosphate -> H2O + 3-(Imidazol-4-yl)-2-oxopropyl phosphate  (cytosol)
   Genes: WP_014084178.1

8. Histidinol-phosphate transaminase, EC 2.6.1.9
   L-Glutamate + 3-(Imidazol-4-yl)-2-oxopropyl phosphate -> 2-Oxoglutarate + L-Histidinol phosphate  (cytosol)
   Genes: WP_014084179.1

9. Histidinol-phosphatase, EC 3.1.3.15
   H2O + L-Histidinol phosphate -> L-Histidinol + Phosphate  (cytosol)
   Genes: WP_014084178.1

10. Histidinol dehydrogenase, EC 1.1.1.23
   H2O + L-Histidinol + 2 Nicotinamide adenine dinucleotide -> 3 H+ + L-Histidine + 2 Nicotinamide adenine dinucleotide - reduced  (cytosol)
   Genes: WP_014084180.1

11. Histidase r, EC 4.3.1.3
   L-Histidine -> Ammonium + Urocanate  (cytosol)
   Genes: WP_014084297.1

12. Urocanase, EC 4.2.1.49
   H2O + Urocanate -> 4-Imidazolone-5-propanoate  (cytosol)
   Genes: WP_014084835.1

13. Imidazolonepropionase, EC 3.5.2.7
   H2O + 4-Imidazolone-5-propanoate -> H+ + N-Formimidoyl-L-glutamate  (cytosol)
   Genes: WP_014083523.1

14. Formimidoylglutamase, EC 3.5.3.8
   H+ + H2O + N-Formimidoyl-L-glutamate -> L-Glutamate + Formamide  (cytosol)
   Genes: WP_044032465.1